Transport, Outer Membrane in Deinococcus reticulitermitis CGMCC 1 10218
Subsystem of EMBL GEMs Deinococcus reticulitermitis CGMCC 1 10218, a genome-scale metabolic model of Deinococcus reticulitermitis CGMCC 1 10218. It holds 12 reactions.
The model file names no subsystems; reactions are grouped by the subsystem or pathway that their identifiers have in BiGG, VMH, KEGG or MetaCyc, so a group may be only a fragment of its pathway.

1. 3OXOADPt LPAREN ex RPAREN (3OXOADPt_ex)
   3-Oxoadipate [extracellular space] ⇌ 3-Oxoadipate [periplasm]

2. 4-Hydroxybenzoate transport (extracellular) (4HBZtex)
   4-Hydroxybenzoate [extracellular space] ⇌ 4-Hydroxybenzoate [periplasm]

3. Adenosine transport via diffusion (extracellular to periplasm) (ADNtex)
   Adenosine [extracellular space] ⇌ Adenosine [periplasm]

4. Butanol transport via diffusion (extracellular to periplasm) (BTOHtex)
   Butanol [extracellular space] ⇌ Butanol [periplasm]

5. Deoxyadenosine transport via diffusion (extracellular to periplasm) (DADNtex)
   Deoxyadenosine [extracellular space] ⇌ Deoxyadenosine [periplasm]

6. Deoxycytidine transport via diffusion (extracellular to periplasm) (DCYTtex)
   Deoxycytidine [extracellular space] ⇌ Deoxycytidine [periplasm]

7. 4-hydroxyphenylacetate transport via diffusion (extracellular to periplasm) (HPAtex)
   4-Hydroxyphenylacetate [extracellular space] ⇌ 4-Hydroxyphenylacetate [periplasm]

8. Inosine transport via diffusion (extracellular to periplasm) (INStex)
   Inosine [extracellular space] ⇌ Inosine [periplasm]

9. Salmochelin S4 Fe III transport via ton system extracellular (SALCHS4FEtonex)
   H+ [periplasm] + Salmochelin-S4-Fe-III [extracellular space] → H+ [cytosol] + Salmochelin-S4-Fe-III [periplasm]

10. Uridine transport via diffusion (extracellular to periplasm) (URItex)
   Uridine [extracellular space] ⇌ Uridine [periplasm]

11. Vanillin transport via diffusion  extracellular to periplasm (VANLNtex)
   Vanillin [extracellular space] ⇌ Vanillin [periplasm]

12. Vanillate transport via diffusion  extracellular to periplasm (VANLTtex)
   Vanillate [extracellular space] ⇌ Vanillate [periplasm]